Carbohydrate-active enzymes of one genome, by CAZy family (locus or protein name [GenBank protein]).
Glycoside Hydrolases (GH) in 28 proteins; GlycosylTransferases (GT) in 36 proteins; Carbohydrate Esterases (CE) in 3 proteins; Auxiliary Activitys (AA) in 3 proteins; Carbohydrate-Binding Modules (CBM) in 4 proteins

GH1
  P2E04_05820 (AscB) [WER23385.1]
  P2E04_17625 [WER21860.1]
GH2
  P2E04_05810 (UidA) [WER23383.1]
GH3
  P2E04_19525 [WER22197.1]
  P2E04_08635 (NagZ) [WER23902.1]
GH4
  P2E04_15325 [WER21435.1]
GH6
  P2E04_08225 [WER23825.1]
GH15
  P2E04_00855 [WER22445.1]
GH18
  P2E04_12050 [WER20843.1]
  P2E04_12720 [WER20966.1]
  P2E04_06170 [WER23452.1]
GH20
  P2E04_05110 [WER23249.1]
  P2E04_13980 [WER21200.1]
GH23
  P2E04_07170 (MltF) [WER24122.1]
  P2E04_11750 [WER20786.1]
  P2E04_03345 (SltY) [WER22920.1]
  P2E04_04395 (MltC) [WER23120.1]
GH23+CBM50+CBM50
  P2E04_03920 (MltD) [WER23032.1]
GH24
  P2E04_07065 [WER23617.1]
GH32
  P2E04_05180 [WER24106.1]
GH65
  P2E04_04860 [WER23201.1]
GH73
  P2E04_12860 (FlgJ) [WER20993.1]
  P2E04_02085 [WER22681.1]
GH102
  P2E04_15970 (MltA) [WER21558.1]
GH103
  P2E04_10620 [WER20576.1]
GHnc
  P2E04_03210 [WER22894.1]
  P2E04_08595 (MltG) [WER23894.1]
GT2
  P2E04_19595 [WER22210.1]
  P2E04_19610 [WER22213.1]
  P2E04_11645 (ArnC) [WER20767.1]
  P2E04_17495 [WER21839.1]
  P2E04_02700 [WER22796.1]
  P2E04_17485 [WER21837.1]
  P2E04_04150 (BcsA) [WER23075.1]
  P2E04_17525 [WER21843.1]
GT4
  P2E04_19745 [WER22239.1]
  P2E04_19605 [WER22212.1]
  P2E04_19770 [WER22244.1]
  P2E04_17500 [WER21840.1]
GT5
  P2E04_00860 (GlgA) [WER22446.1]
GT8
  P2E04_19740 [WER22238.1]
  P2E04_19750 [WER22240.1]
  P2E04_19760 (WaaO) [WER22242.1]
GT9
  P2E04_19705 (RfaC) [WER22231.1]
  P2E04_19700 (RfaF) [WER22230.1]
  P2E04_19775 (RfaQ) [WER22245.1]
GT19
  P2E04_15385 (LpxB) [WER21446.1]
GT26
  P2E04_18845 (WecG) [WER22081.1]
GT28
  P2E04_06315 (MurG) [WER23480.1]
GT30
  P2E04_19720 (WaaA) [WER22234.1]
GT35
  P2E04_05970 (GlgP) [WER23412.1]
GT51
  P2E04_05460 (MrcB) [WER23317.1]
  P2E04_16795 (MtgA) [WER21707.1]
  P2E04_00420 (MrcA) [WER22363.1]
  P2E04_07300 (PbpC) [WER23659.1]
GT56
  P2E04_18855 [WER22083.1]
GT81
  P2E04_06110 [WER23440.1]
GT83
  P2E04_02140 (ArnT) [WER22691.1]
  P2E04_11630 (ArnT) [WER20764.1]
GT119
  P2E04_06310 (FtsW) [WER23479.1]
  P2E04_15140 (MrdB) [WER21405.1]
GT121
  P2E04_19755 (RfaL) [WER22241.1]
  P2E04_19735 [WER22237.1]
CE9
  P2E04_01490 (NagA) [WER22568.1]
  P2E04_14955 (NagA) [WER21377.1]
CE11
  P2E04_06345 (LpxC) [WER23485.1]
AA10
  P2E04_09800 [WER20420.1]
  P2E04_11710 [WER20778.1]
  P2E04_11105 [WER20667.1]
CBM48+GH13
  P2E04_00865 (GlgB) [WER22447.1]
CBM50
  P2E04_04925 (NlpD) [WER23214.1]
  P2E04_10740 (MepM) [WER20598.1]

Name of this entry: Providencia stuartii CAVP496.